# Histidine metabolism - Cellvibrio japonicus
KEGG pathway cja00340
Organism: Cellvibrio japonicus (Prokaryotes > Bacteria > other Gammaproteobacteria > Cellvibrio)
The steps and any description are KEGG's general ones. This genome's genes are matched to them by orthology.
Class: Metabolism > Amino acid metabolism

Histidine biosynthesis, PRPP => histidine (module M00026, complete in this genome):
(1) 5-Phospho-alpha-D-ribose 1-diphosphate <=> 1-(5-Phospho-D-ribosyl)-ATP. 1-(5-Phospho-D-ribosyl)-ATP + Diphosphate <=> ATP + 5-Phospho-alpha-D-ribose 1-diphosphate (R01071, EC 2.4.2.17). Catalysed by ATP phosphoribosyltransferase: hisG (CJA_2795); ATP phosphoribosyltransferase regulatory subunit: hisZ (CJA_3074).
(2) 1-(5-Phospho-D-ribosyl)-ATP => Phosphoribosyl-AMP. 1-(5-Phospho-D-ribosyl)-ATP + H2O <=> Phosphoribosyl-AMP + Diphosphate (R04035, EC 3.6.1.31). Catalysed by phosphoribosyl-ATP pyrophosphohydrolase: CJA_0744.
(3) Phosphoribosyl-AMP => 5-(5-Phospho-D-ribosylaminoformimino)-1-(5-phosphoribosyl)-imidazole-4-carboxamide. Phosphoribosyl-AMP + H2O <=> 5-(5-Phospho-D-ribosylaminoformimino)-1-(5-phosphoribosyl)-imidazole-4-carboxamide (R04037, EC 3.5.4.19). Catalysed by phosphoribosyl-AMP cyclohydrolase: hisIE (CJA_0745).
(4) 5-(5-Phospho-D-ribosylaminoformimino)-1-(5-phosphoribosyl)-imidazole-4-carboxamide <=> N-(5'-Phospho-D-1'-ribulosylformimino)-5-amino-1-(5''-phospho-D-ribosyl)-4-imidazolecarboxamide (R04640, EC 5.3.1.16). Catalysed by phosphoribosylformimino-5-aminoimidazole carboxamide ribotide isomerase: hisA (CJA_0158).
(5) N-(5'-Phospho-D-1'-ribulosylformimino)-5-amino-1-(5''-phospho-D-ribosyl)-4-imidazolecarboxamide => D-erythro-1-(Imidazol-4-yl)glycerol 3-phosphate. N-(5'-Phospho-D-1'-ribulosylformimino)-5-amino-1-(5''-phospho-D-ribosyl)-4-imidazolecarboxamide + L-Glutamine <=> D-erythro-1-(Imidazol-4-yl)glycerol 3-phosphate + 1-(5'-Phosphoribosyl)-5-amino-4-imidazolecarboxamide + L-Glutamate (R04558, EC 4.3.2.10). Catalysed by imidazole glycerol-phosphate synthase subunit HisF: hisF (CJA_0159); imidazole glycerol-phosphate synthase subunit HisH: hisH (CJA_0157).
(6) D-erythro-1-(Imidazol-4-yl)glycerol 3-phosphate => 3-(Imidazol-4-yl)-2-oxopropyl phosphate. D-erythro-1-(Imidazol-4-yl)glycerol 3-phosphate <=> 3-(Imidazol-4-yl)-2-oxopropyl phosphate + H2O (R03457, EC 4.2.1.19). Catalysed by imidazoleglycerol-phosphate dehydratase: hisB (CJA_0156).
(7) 3-(Imidazol-4-yl)-2-oxopropyl phosphate <=> L-Histidinol phosphate. L-Histidinol phosphate + 2-Oxoglutarate <=> 3-(Imidazol-4-yl)-2-oxopropyl phosphate + L-Glutamate (R03243, EC 2.6.1.9). Catalysed by histidinol-phosphate aminotransferase: hisC (CJA_2901).
(8) L-Histidinol phosphate => L-Histidinol. Reaction R03013. No gene is listed for this step.
(9) L-Histidinol => L-Histidinal. L-Histidinol + NAD+ <=> L-Histidinal + NADH + H+ (R03012, EC 1.1.1.23). Catalysed by histidinol dehydrogenase: hisD (CJA_2794).
(10) L-Histidinal => L-Histidine. L-Histidinal + H2O + NAD+ <=> L-Histidine + NADH + H+ (R01163, EC 1.1.1.23). Catalysed by histidinol dehydrogenase: hisD.

Compounds on the reference map, across all species:
L-Glutamate; 2-Oxoglutarate; L-Aspartate; 5-Phospho-alpha-D-ribose 1-diphosphate; L-Histidine; Carnosine; Histamine; N-Formimino-L-glutamate; Urocanate; L-Histidinol; N-Formyl-L-aspartate; N-Formyl-L-glutamate; L-Histidinol phosphate; N(pi)-Methyl-L-histidine; beta-Alanyl-N(pi)-methyl-L-histidine; 3-(Imidazol-4-yl)-2-oxopropyl phosphate; L-Histidinal; 1-(5-Phospho-D-ribosyl)-ATP; Phosphoribosyl-AMP; Imidazole-4-acetate; Imidazol-5-yl-pyruvate; N-Formimino-L-aspartate; 4-Imidazolone-5-propanoate; 1-(5-Phosphoribosyl)imidazole-4-acetate; D-erythro-1-(Imidazol-4-yl)glycerol 3-phosphate; 1-(5'-Phosphoribosyl)-5-amino-4-imidazolecarboxamide; 5-(5-Phospho-D-ribosylaminoformimino)-1-(5-phosphoribosyl)-imidazole-4-carboxamide; N-(5'-Phospho-D-1'-ribulosylformimino)-5-amino-1-(5''-phospho-D-ribosyl)-4-imidazolecarboxamide; N-Methylhistamine; Imidazole-4-acetaldehyde; (1-Ribosylimidazole)-4-acetate; 4-Imidazolone-5-acetate; 4-(beta-Acetylaminoethyl)imidazole; Hydantoin-5-propionate; Imidazole lactate; Ergothioneine; Thiourocanic acid; 4-Oxoglutaramate; Hercynine; Methylimidazole acetaldehyde; Methylimidazoleacetic acid; N-Carbamyl-L-glutamate; Isoglutamine; Formylisoglutamine; Dihydrourocanate; S-(Hercyn-2-yl)-L-cysteine S-oxide; gamma-L-Glutamyl-S-(hercyn-2-yl)-L-cysteine S-oxide

Modules complete in this genome:
- Histidine biosynthesis, PRPP => histidine (M00026)

Related pathways:
- Pentose phosphate pathway; Purine metabolism; Alanine, aspartate and glutamate metabolism
